CDP-diacylglycerol biosynthesis in Methylobacterium gossipiicola

Class: Phospholipid metabolism. Proteins placed by automatic annotation (unreviewed entries).

Sub-pathway: CDP-diacylglycerol from sn-glycerol 3-phosphate
Step 3 of 3: phosphatidate cytidylyltransferase (EC 2.7.7.41). Genes: SAMN05192565_10544 (A0A1I2SUI2)
  a 1,2-diacyl-sn-glycero-3-phosphate + CTP + H(+) = a CDP-1,2-diacyl-sn-glycerol + diphosphate [RHEA:16229]
